Organism: Treponema maltophilum ATCC 51939. Proteins placed by automatic annotation (unreviewed entries).

Sub-pathway: (S)-lactate from pyruvate
Step 1 of 1: L-lactate dehydrogenase (EC 1.1.1.27). Genes: ldh (HMPREF9194_02281, S3K4K8)
  (S)-lactate + NAD(+) = pyruvate + NADH + H(+) [RHEA:23444]

Pathway: pyruvate fermentation to lactate (fermentation) in Treponema maltophilum ATCC 51939.
